EMBL GEMs Nocardia crassostreae NBRC 100342: Amino Acid Metabolism
Organism: Nocardia crassostreae NBRC 100342
3 reactions and 5 genes.
The model file names no subsystems; reactions are grouped by the subsystem or pathway that their identifiers have in BiGG, VMH, KEGG or MetaCyc, so a group may be only a fragment of its pathway.

- L-Alanine + H2O + NAD+ => H+ + NADH + Ammonium + Pyruvate in the cytosol. L-alanine dehydrogenase (EC 1.4.1.1), encoded by WP_067536573.1.
- Glyceraldehyde 3-phosphate + L-Glutamine + Alpha-D-Ribose 5-phosphate => L-Glutamate + H+ + 3 H2O + Phosphate + Pyridoxal 5'-phosphate in the cytosol. Pyridoxal-5-phosphate synthase, encoded by WP_067540077.1 and WP_067540981.1.
- N2-Acetyl-L-ornithine + L-Glutamate <=> N-Acetyl-L-glutamate + Ornithine in the cytosol. Ornithine transacetylase (EC 2.3.1.35), encoded by WP_067544250.1 or WP_084530125.1.

Genes: WP_067536573.1, WP_067544250.1, WP_084530125.1, WP_067540077.1, WP_067540981.1